# MAPK signaling pathway - Tachysurus fulvidraco (yellow catfish)
KEGG pathway tfd04010
Organism: Tachysurus fulvidraco (yellow catfish) (Eukaryotes > Animals > Fishes > Siluriformes)
Genes are placed on KEGG's reference pathway by orthology. The organism may not use every step.
Class: Environmental Information Processing > Signal transduction

The mitogen-activated protein kinase (MAPK) cascade is a highly conserved module that is involved in various cellular functions, including cell proliferation, differentiation and migration. Mammals express at least four distinctly regulated groups of MAPKs, extracellular signal-related kinases (ERK)-1/2, Jun amino-terminal kinases (JNK1/2/3), p38 proteins (p38alpha/beta/gamma/delta) and ERK5, that are activated by specific MAPKKs: MEK1/2 for ERK1/2, MKK3/6 for the p38, MKK4/7 (JNKK1/2) for the JNKs, and MEK5 for ERK5. Each MAPKK, however, can be activated by more than one MAPKKK, increasing the complexity and diversity of MAPK signalling. Presumably each MAPKKK confers responsiveness to distinct stimuli. For example, activation of ERK1/2 by growth factors depends on the MAPKKK c-Raf, but other MAPKKKs may activate ERK1/2 in response to pro-inflammatory stimuli.

Interactions and regulation (reference wiring, genes placed by orthology):
* Key: -> activation, -| inhibition, => induced expression, =| repressed expression, --- binding, -+- dissociation, ..> indirect effect, -/- lost interaction, ... state change.
* 3',5'-Cyclic AMP -> rapgef2b/rapgef2a; prkacab group (prkacab, prkacbb, prkacba, prkacaa)
* rapgef2b/rapgef2a -> hrasb group (hrasb, hrasa, kras, nras, rras, rras2, mrasa, mrasb, zgc:55558)
* hrasb group -> braf; raf1b/raf1a; araf
* hrasb group is linked to map3k1 (relation type not given)
* araf -> map2k1; map2k2b/map2k2a (phosphorylation)
* map2k2b/map2k2a phosphorylates mapk3/mapk1
* mapk3/mapk1 --- lamtor3
* mapk3/mapk1 phosphorylates mapta/maptb, stmn1a/stmn1b, pla2g4aa group (pla2g4aa, pla2g4ab, 113640498 [PLA2G4], 113640524 [PLA2G4]), mknk2b/mknk1/113661703 [MKNK], rps6kal group (rps6kal, rps6ka1, rps6ka2, rps6ka3b, rps6ka3a), elk1, elk4 and the complex of mycb/myca + max/113659516 [MAX]
* lamtor3 --- map2k1; map2k2b/map2k2a
* map2k1 phosphorylates mapk3/mapk1
* rps6kal group phosphorylates atf4a
* mknk2b/mknk1/113661703 [MKNK] phosphorylates atf4a
* raf1b/raf1a phosphorylates map2k1 and map2k2b/map2k2a
* braf phosphorylates map2k1 and map2k2b/map2k2a
* map3k1 phosphorylates chuk/ikbkb/ikbkg, map2k4a/map2k4b, map2k1 and map2k2b/map2k2a
* chuk/ikbkb/ikbkg ..> nfkb1 group (nfkb1, nfkb2, rela, relb)
* map2k4a/map2k4b --- mapk8ip3; crkl/crk/113634145 [CRK]; flna; arrb2b/arrb1/arrb2a
* map2k4a/map2k4b phosphorylates mapk8a group (mapk8a, mapk9, mapk8b, mapk10)
* mapk8ip3 --- map3k1
* mapk8a group --- mapk8ip3; crkl/crk/113634145 [CRK]
* mapk8a group phosphorylates june group (june, jun, fosab, fosaa, 113662252 [JUN], si:ch211-153j24.3), jund, elk1 and tp53/113657603 [TP53]
* mapk8a group -| nfatc1/113640328 [NFATC1]; nfatc3a/nfatc3b (phosphorylation)
* prkacab group phosphorylates rap1aa/rap1ab/rap1b
* rap1aa/rap1ab/rap1b -> braf
* Diacylglycerol -> prkcaa group (prkcaa, prkcab, prkcba, prkcbb, prkcg); prkacab group
* prkcaa group phosphorylates hrasb group and raf1b/raf1a
* cacna1ab group (cacna1ab, cacna1aa, cacna1bb, cacna1ba, cacna1c, cacna1da, cacna1db, cacna1ea, cacna1eb, cacna1fb, cacna1fa, cacna1g, cacna1ha, cacna1ia, cacna1sa, cacna1sb, cacna2d2b, cacna2d2a, cacna2d3, cacna2d3a, cacna2d4b, cacnb2a, cacnb4b, cacnb4a, cacng1a, cacng1b, cacng3a, cacng3b, cacng4a, cacng4b, cacng5a, cacng5b, cacng6a, cacng6b, cacng7b, cacng8a, cacng8b, 113647309 [CACNA1I], 113652492 [CACNA2D1], 113641169 [CACNB1]) is linked to rasgrf1/rasgrf2b/rasgrf2a and rasgrp4 group (rasgrp4, rasgrp2, rasgrp3, 113659595 [RASGRP1], 113635487 [RASGRP2]) via Calcium cation
* rasgrp4 group -> hrasb group
* rasgrf1/rasgrf2b/rasgrf2a -> hrasb group
* egf group (egf, tgfa, fgf1b, fgf2, fgf20a, fgf24, fgf6a, fgf20b, fgf8a, fgf5, fgf10a, fgf4, fgf17, fgf3, fgf6b, fgf16, fgf18b, fgf7, fgf18a, fgf22, fgf9, fgf8b, fgf19, fgf23, ngfb, ngfa, bdnf, ntf3, ins, igf1, igf2a, igf2b, pdgfbb, pdgfba, pdgfd, pdgfc, csf1a, kitlga, kitlgb, vegfaa, vegfab, pgfa, pgfb, vegfc, vegfd, hgfb, angpt1, angpt2a, angpt2b, efna5a, efna3a, efna1a, efna3b, efna1b, efna5b, efna2a, gdnfa, nrtn, 113640947 [FGF], 113656565 [FGF], 113647442 [FGF21], 125139173 [FGF23], 113657065 [PDGFA], 125145935 [PDGFC_D], 113646948 [VEGFA], si:dkey-246i14.3, 113645149 [NRTN]) -> egfra group (egfra, erbb2, erbb3b, erbb3a, erbb4a, fgfr1a, fgfr2, fgfr3, fgfr4, ngfra, nradd, ngfrb, ntrk1, ntrk2b, ntrk2a, insra, insrb, igf1ra, igf1rb, pdgfra, pdgfrb, csf1ra, kita, kitb, flt3, kdrl, flt1, flt4, kdr, met, tek, epha2a, epha2b, ret, 113648904 [ERBB4], 113639345 [FGFR2])
* gna12a group (gna12a, gng14, gng12b, gng12a) -> rasa2
* rasa2 -| hrasb group
* sos2/sos1 --- grb2b/grb2a
* sos2/sos1 -> hrasb group
* grb2b/grb2a --- egfra group
* nf1a/nf1b -| hrasb group
* rasa1a -| hrasb group
* ptprr group (ptprr, ptpn5, dusp3a, dusp3b) -| mapk3/mapk1 (dephosphorylation)
* dusp1 group (dusp1, dusp7, dusp4, dusp2, dusp16, dusp5, dusp8a, dusp8b, dusp6, dusp10) -| mapk3/mapk1 (dephosphorylation)
* hsc70 group (hsc70, hspa8, hspa8b, 113645341 [HSPA1_6_8], 113652206 [HSPA1_6_8], 113652235 [HSPA1_6_8], 113652236 [HSPA1_6_8], 125138828 [HSPA1_6_8], 125138829 [HSPA1_6_8]) -| mapk8a group
* ppp3cca group (ppp3cca, ppp3ca, ppp3cb, ppp3ccb, ppp3r1a, ppp3r1b, 113657392 [PPP3C]) dephosphorylates nfatc1/113640328 [NFATC1] and nfatc3a/nfatc3b
* the complex of srfb/113652675 [SRF] + elk4 + elk1 => fosab/fosaa/si:ch211-153j24.3
* srfb/113652675 [SRF] --- elk1; elk4
* rac1b group (rac1b, cdc42l2, cdc42, rac2, rac3a, 113662645 [RAC1], 113649619 [CDC42]) -> map3k1; pak1/pak2a/pak2b
* pak1/pak2a/pak2b phosphorylates map3k2/map3k3/map3k22
* 113646215 [MAP4K4] phosphorylates map3k1
* map4k3b phosphorylates map3k1
* map3k10/map3k21 phosphorylates map2k7
* map2k7 --- mapk8ip3
* map2k7 phosphorylates mapk8a group
* map3k8 phosphorylates map3k14b/map3k14a, chuk/ikbkb/ikbkg, map2k1 and map2k2b/map2k2a
* map3k14b/map3k14a ..> nfkb1 group
* map3k14b/map3k14a phosphorylates chuk/ikbkb/ikbkg
* ppm1nb group (ppm1nb, ppm1na, ppm1ab, ppm1aa) -| map2k6; map2k7; map2k4a/map2k4b (dephosphorylation)
* map2k6 phosphorylates mapk13 group (mapk13, mapk11, mapk12b, mapk12a, mapk14a, mapk14b, zgc:171775)
* mapk13 group phosphorylates atf2, elk1, tp53/113657603 [TP53], elk4, ddit3, max/113659516 [MAX], mef2cb, mapkapk5, mapkapk2a/mapkapk3, rps6ka5/rps6ka4 and cdc25b
* rps6ka5/rps6ka4 phosphorylates atf4a
* mapkapk2a/mapkapk3 phosphorylates hspb1/hspb15 and atf4a
* mapkapk5 phosphorylates hspb1/hspb15
* mapk8ip1a/mapk8ip1b/mapk8ip2 --- mapk8a group; map2k7; 113635472 [MAP3K11]
* 113635472 [MAP3K11] --- mapk8ip3
* 113635472 [MAP3K11] phosphorylates map2k7
* dusp7 group (dusp7, dusp4, dusp2, dusp16, dusp5, dusp8a, dusp8b, dusp10) -| mapk8a group; mapk13 group (dephosphorylation)
* mecom -| mapk8a group
* tnfa -> tnfrsf1a/si:ch211-112c15.8
* tnfrsf1a/si:ch211-112c15.8 is linked to tradd (relation type not given)
* tradd -> traf2b/traf2a
* tradd -> casp3a/casp3b (indirect effect)
* casp3a/casp3b -> stk3/113642948 [STK4]; pak1/pak2a/pak2b; map3k1
* traf2b/traf2a -> map4k6/map4k2; map3k5/si:ch211-1i11.3; map3k1; tab1
* tab1 -> map3k7
* map3k7 phosphorylates map3k14b/map3k14a, chuk/ikbkb/ikbkg, map2k6 and nlk1/nlk2
* map3k5/si:ch211-1i11.3 phosphorylates map2k6
* il1b/113635102 [IL1B]/113638465 [IL1B] -> il1rl2 group (il1rl2, zmp:0000000936, 113648674 [IL1R1], 113637881 [IL1RAP])
* il1rl2 group -> myd88
* myd88 -> irak1/irak4
* irak1/irak4 -> traf6 (indirect effect)
* traf6 --- tab1
* tgfb1b group (tgfb1b, tgfb1a, tgfb5, tgfb2, tgfb3) -> tgfbr2b group (tgfbr2b, tgfbr2l, tgfbr1b, 113648975 [TGFBR2])
* tgfbr2b group -> daxx
* daxx -> map3k5/si:ch211-1i11.3
* map3k12/map3k13 phosphorylates map2k7
* map3k20a phosphorylates map2k7
* akt2 group (akt2, akt3a, akt1, akt3b) -| map3k5/si:ch211-1i11.3; map2k4a/map2k4b (phosphorylation)
* ptprr group -| mapk8a group; mapk13 group (dephosphorylation)
* gadd45ab group (gadd45ab, gadd45aa, gadd45ba, gadd45ga, 113638573 [GADD45], 113638574 [GADD45]) -> map3k4
* map3k4 -> map2k6 (phosphorylation)
* tab2 --- traf6
* tab2 -> map3k7
* ecsit --- traf6
* taok2a group (taok2a, taok1a, taok1b, taok2b, taok3b, taok3a) -> map2k6 (phosphorylation)
* ppm1ba/ppm1bb -| map3k7 (dephosphorylation)
* ppp5c -| map3k5/si:ch211-1i11.3 (dephosphorylation)
* map2k5 phosphorylates mapk7
* mapk7 phosphorylates nr4a1/113661979 [NR4A1]

Genes:
* casp3a (113635419): caspase-3a [K02187; EC 3.4.22.56]
* casp3b (113635854): caspase-3b [K02187; EC 3.4.22.56]
* daxx (113653800): death-associated protein 6 [K02308]
* nfkb1 (113637467): nuclear factor NF-kappa-B p105 subunit [K02580]
* ngfb (113642780): nerve growth factor [K02582]
* ngfa (113650714): neurotrophin-7 [K02582]
* ngfra (113639706): tumor necrosis factor receptor superfamily member 16 [K02583]
* nradd (113644582): tumor necrosis factor receptor superfamily member 16 isoform X2 [K02583]
* ngfrb (113662213): nerve growth factor receptor b [K02583]
* prkcaa (113634425): protein kinase C, alpha, a isoform X2 [K02677; EC 2.7.11.13]
* prkcab (113639499): protein kinase C alpha type isoform X1 [K02677; EC 2.7.11.13]
* hrasb (113636822): HRas proto-oncogene, GTPase b [K02833]
* hrasa (113660166): HRas proto-oncogene, GTPase a [K02833]
* sos2 (113635277): son of sevenless homolog 2 isoform X1 [K03099]
* sos1 (113646729): son of sevenless homolog 1 isoform X1 [K03099]
* tnfa (113634667): tumor necrosis factor a (TNF superfamily, member 2) [K03156]
* tnfrsf1a (113644877): tumor necrosis factor receptor superfamily member 1A [K03158]
* si:ch211-112c15.8 (113658075): tumor necrosis factor receptor superfamily member 25 isoform X1 [K03158]
* tradd (125138429): tumor necrosis factor receptor type 1-associated DEATH domain protein [K03171]
* traf2b (113641050): TNF receptor-associated factor 2 [K03173; EC 2.3.2.27]
* traf2a (113653235): TNF receptor-associated factor 2 isoform X2 [K03173; EC 2.3.2.27]
* traf6 (113636662): TNF receptor-associated factor 6 [K03175; EC 2.3.2.27]
* ntrk1 (113649760): neurotrophic tyrosine kinase receptor type 1 [K03176; EC 2.7.10.1]
* hsc70 (113643689): heat shock cognate 71 kDa protein [K03283]
* 113645341: heat shock cognate 71 kDa protein-like [K03283]
* hspa8 (113645389): heat shock cognate 71 kDa protein [K03283]
* 113652206: heat shock 70 kDa protein [K03283]
* 113652235: heat shock 70 kDa protein-like [K03283]
* 113652236: heat shock 70 kDa protein-like isoform X1 [K03283]
* hspa8b (113660461): heat shock protein family A (Hsp70) member 8b [K03283]
* 125138828: heat shock 70 kDa protein-like [K03283]
* 125138829: heat shock 70 kDa protein-like [K03283]
* cacna1ab (113647092): voltage-dependent calcium channel P/Q type alpha-1A [K04344]
* cacna1aa (113662432): voltage-dependent calcium channel P/Q type alpha-1A [K04344]
* prkacab (113636363): cAMP-dependent protein kinase catalytic subunit alpha isoform X1 [K04345; EC 2.7.11.11]
* prkacbb (113650557): cAMP-dependent protein kinase catalytic subunit beta isoform X1 [K04345; EC 2.7.11.11]
* prkacba (113651591): protein kinase, cAMP-dependent, catalytic, beta a isoform X1 [K04345; EC 2.7.11.11]
* prkacaa (113661955): protein kinase, cAMP-dependent, catalytic, alpha, genome duplicate a isoform X1 [K04345; EC 2.7.11.11]
* gna12a (113660383): guanine nucleotide-binding protein subunit alpha-12a [K04346]
* gng14 (113639681): GGL domain-containing protein [K04347]
* gng12b (113642978): guanine nucleotide-binding protein G(I)/G(S)/G(O) subunit gamma-12 [K04347]
* gng12a (113650131): guanine nucleotide-binding protein G(I)/G(S)/G(O) subunit gamma-12a [K04347]
* ppp3cca (113638993): protein phosphatase 3, catalytic subunit, gamma isozyme, a isoform X1 [K04348; EC 3.1.3.16]
* ppp3ca (113651935): serine/threonine-protein phosphatase 2B catalytic subunit alpha isoform isoform X1 [K04348; EC 3.1.3.16]
* ppp3cb (113654962): serine/threonine-protein phosphatase 2B catalytic subunit beta isoform isoform X1 [K04348; EC 3.1.3.16]
* 113657392: serine/threonine-protein phosphatase 2B catalytic subunit [K04348; EC 3.1.3.16]
* ppp3ccb (113660919): protein phosphatase 3, catalytic subunit, gamma isozyme, b isoform X1 [K04348; EC 3.1.3.16]
* rasgrf1 (113660881): Ras-specific guanine nucleotide-releasing factor 1 [K04349]
* rasgrp4 (113635393): RAS guanyl-releasing protein 1 [K04350]
* 113659595: RAS guanyl-releasing protein 1 [K04350]
* rasa1a (113637621): Ras GTPase-activating protein 1 [K04352]
* rap1aa (113655771): Ras-related protein Rap-1A [K04353]
* rap1ab (113656435): Ras-related protein Rap-1A [K04353]
* bdnf (113636839): brain-derived neurotrophic factor [K04355]
* ntf3 (113645492): neurotrophin 3 [K04356]
* egf (113648177): pro-epidermal growth factor [K04357]
* fgf20a (113635412): fibroblast growth factor 20a [K04358]
* fgf24 (113635618): fibroblast growth factor 24 [K04358]
* fgf6a (113635694): fibroblast growth factor 6a [K04358]
* fgf20b (113636014): fibroblast growth factor 20b [K04358]
* fgf8a (113636256): fibroblast growth factor 8 isoform X1 [K04358]
* fgf5 (113637749): fibroblast growth factor 5 [K04358]
* fgf10a (113638576): fibroblast growth factor 10a [K04358]
* 113640947: fibroblast growth factor 4-like [K04358]
* fgf4 (113646668): fibroblast growth factor 4 [K04358]
* fgf17 (113646694): fibroblast growth factor 17 isoform X2 [K04358]
* fgf3 (113646745): fibroblast growth factor 3 [K04358]
* fgf6b (113647387): fibroblast growth factor 6b [K04358]
* fgf16 (113647697): fibroblast growth factor 16 [K04358]
* fgf18b (113650217): fibroblast growth factor 18b [K04358]
* fgf7 (113650429): fibroblast growth factor 7 [K04358]
* fgf18a (113654854): fibroblast growth factor 18a [K04358]
* 113656565: fibroblast growth factor 22-like [K04358]
* fgf22 (113657725): fibroblast growth factor 22 [K04358]
* fgf9 (113660859): fibroblast growth factor 4A [K04358]
* fgf8b (113663868): fibroblast growth factor 8b [K04358]
* pdgfbb (113638132): uncharacterized protein pdgfbb isoform X1 [K04359]
* 113657065: platelet-derived growth factor subunit A isoform X1 [K04359]
* ntrk2b (113641793): neurotrophic tyrosine kinase receptor type 2 [K04360; EC 2.7.10.1]
* ntrk2a (113656183): neurotrophic tyrosine kinase receptor type 2 [K04360; EC 2.7.10.1]
* egfra (113655514): epidermal growth factor receptor isoform X1 [K04361; EC 2.7.10.1]
* fgfr1a (113656143): fibroblast growth factor receptor 1-A isoform X1 [K04362; EC 2.7.10.1]
* pdgfra (113642582): platelet-derived growth factor receptor alpha isoform X1 [K04363; EC 2.7.10.1]
* grb2b (113639533): growth factor receptor-bound protein 2b [K04364]
* grb2a (113658675): growth factor receptor-bound protein 2a [K04364]
* braf (113645735): serine/threonine-protein kinase B-raf [K04365; EC 2.7.11.1]
* raf1b (113639099): RAF proto-oncogene serine/threonine-protein kinase [K04366; EC 2.7.11.1]
* raf1a (113650909): raf-1 proto-oncogene, serine/threonine kinase a isoform X1 [K04366; EC 2.7.11.1]
* map2k1 (113652659): dual specificity mitogen-activated protein kinase kinase 1 [K04368; EC 2.7.12.2]
* map2k2b (113645293): dual specificity mitogen-activated protein kinase kinase 2b [K04369; EC 2.7.12.2]
* map2k2a (113657741): dual specificity mitogen-activated protein kinase kinase 2a [K04369; EC 2.7.12.2]
* lamtor3 (113645033): ragulator complex protein LAMTOR3 [K04370]
* mapk3 (113652158): mitogen-activated protein kinase 3 isoform X1 [K04371; EC 2.7.11.24]
* mapk1 (113653322): mitogen-activated protein kinase 1 isoform X2 [K04371; EC 2.7.11.24]
* mknk2b (113654659): MAP kinase interacting serine/threonine kinase [K04372; EC 2.7.11.1]
* mknk1 (113657838): MAP kinase interacting serine/threonine kinase [K04372; EC 2.7.11.1]
* 113661703: MAP kinase interacting serine/threonine kinase [K04372; EC 2.7.11.1]
* rps6kal (113635833): ribosomal protein S6 kinase alpha-1/2/3/6 [K04373; EC 2.7.11.1]
* rps6ka1 (113640499): ribosomal protein S6 kinase alpha-1/2/3/6 [K04373; EC 2.7.11.1]
* rps6ka2 (113655281): ribosomal protein S6 kinase alpha-1/2/3/6 [K04373; EC 2.7.11.1]
* rps6ka3b (113661413): ribosomal protein S6 kinase alpha-1/2/3/6 [K04373; EC 2.7.11.1]
* rps6ka3a (113663981): ribosomal protein S6 kinase alpha-1/2/3/6 [K04373; EC 2.7.11.1]
* atf4a (113634495): cyclic AMP-dependent transcription factor ATF-4 [K04374]
* elk1 (113645614): ETS domain-containing protein Elk-1 [K04375]
* elk4 (113647863): ETS domain-containing protein Elk-4 [K04376]
* mycb (113657589): transcriptional regulator Myc-B [K04377]
* myca (113660062): transcriptional regulator Myc-A [K04377]
* 113652675: serum response factor-like isoform X1 [K04378]
* srfb (113661038): serum response factor b isoform X5 [K04378]
* si:ch211-153j24.3 (113651743): protein c-Fos isoform X1 [K04379]
* fosab (113651782): v-fos FBJ murine osteosarcoma viral oncogene homolog Ab [K04379]
* fosaa (113659351): protein c-Fos [K04379]
* mapta (113653574): microtubule-associated protein tau isoform X1 [K04380]
* maptb (113662794): microtubule-associated protein tau isoform X1 [K04380]
* stmn1a (113641351): stathmin 1 [K04381]
* stmn1b (113644184): stathmin 1 [K04381]
* il1rl2 (113646269): interleukin-1 receptor type 1 [K04386]
* zmp:0000000936 (113646273): interleukin-1 receptor-like 2 isoform X1 [K04386]
* 113648674: interleukin-1 receptor type 1-like [K04386]
* tgfbr2b (113644505): TGF-beta receptor type-2 [K04388; EC 2.7.11.30]
* 113648975: TGF-beta receptor type-2-like [K04388; EC 2.7.11.30]
* tgfbr2l (113654227): TGF-beta receptor type-2 isoform X1 [K04388; EC 2.7.11.30]
* faslg (113658725): tumor necrosis factor ligand superfamily member 6 [K04389]
* rac1b (113639522): ras-related C3 botulinum toxin substrate 1b [K04392]
* 113662645: ras-related C3 botulinum toxin substrate 1-like [K04392]
* cdc42l2 (113641937): cell division cycle 42 like 2 [K04393]
* 113649619: cell division control protein 42 homolog isoform X1 [K04393]
* cdc42 (113657227): cell division control protein 42 homolog isoform X1 [K04393]
* 113638573: growth arrest and DNA damage-inducible protein GADD45 gamma [K04402]
* 113638574: growth arrest and DNA damage-inducible protein GADD45 gamma-like [K04402]
* gadd45ab (113642976): growth arrest and DNA-damage-inducible, alpha, b [K04402]
* gadd45aa (113650099): growth arrest and DNA-damage-inducible, alpha, a [K04402]
* gadd45ba (113657675): growth arrest and DNA-damage-inducible, beta a [K04402]
* gadd45ga (113658538): growth arrest and DNA-damage-inducible, gamma a [K04402]
* tab1 (113634553): TAK1-binding protein 1 [K04403]
* tab2 (113660549): TAK1-binding protein 2 [K04404]
* ecsit (113657405): evolutionarily conserved signaling intermediate in Toll pathway, mitochondrial isoform X1 [K04405]
* map4k3b (113641148): mitogen-activated protein kinase kinase kinase kinase 3 [K04406; EC 2.7.11.1]
* 113646215: mitogen-activated protein kinase kinase kinase kinase 4-like isoform X2 [K04407; EC 2.7.11.1]
* pak1 (113641635): serine/threonine-protein kinase PAK 1 isoform X1 [K04409; EC 2.7.11.1]
* pak2a (113647127): serine/threonine-protein kinase PAK 2a isoform X1 [K04410; EC 2.7.11.1]
* pak2b (113650838): serine/threonine-protein kinase PAK 2b [K04410; EC 2.7.11.1]
* 113642948: serine/threonine kinase 4 [K04411]
* stk3 (113661534): serine/threonine kinase 3 [K04412]
* map4k6 (113638683): mitogen-activated protein kinase kinase kinase kinase 2 [K04414; EC 2.7.11.1]
* map4k2 (113657536): mitogen-activated protein kinase kinase kinase kinase 2 [K04414; EC 2.7.11.1]
* map3k8 (113662603): mitogen-activated protein kinase kinase kinase 8 [K04415; EC 2.7.11.25]
* map3k1 (113639281): mitogen-activated protein kinase kinase kinase 1 isoform X1 [K04416; EC 2.7.11.25]
* map3k10 (113636998): mitogen-activated protein kinase kinase kinase 10 [K04418; EC 2.7.11.25]
* 113635472: mitogen-activated protein kinase kinase kinase 11 [K04419; EC 2.7.11.25]
* map3k2 (113651071): mitogen-activated protein kinase kinase kinase 2 [K04420; EC 2.7.11.25]
* map3k3 (113652189): mitogen-activated protein kinase kinase kinase 3 [K04421; EC 2.7.11.25]
* map3k22 (113660144): mitogen-activated protein kinase kinase kinase 3 [K04421; EC 2.7.11.25]
* map3k13 (113645378): mitogen-activated protein kinase kinase kinase 13 [K04422; EC 2.7.11.25]
* map3k12 (113658495): mitogen-activated protein kinase kinase kinase 12 [K04423; EC 2.7.11.25]
* map3k20a (113654311): sterile alpha motif and leucine zipper containing kinase AZK [K04424; EC 2.7.11.25]
* si:ch211-1i11.3 (113644595): mitogen-activated protein kinase kinase kinase 5 [K04426; EC 2.7.11.25]
* map3k5 (113646298): mitogen-activated protein kinase kinase kinase 5 [K04426; EC 2.7.11.25]
* map3k7 (113662047): mitogen-activated protein kinase kinase kinase 7 [K04427; EC 2.7.11.25]
* map3k4 (113660711): mitogen-activated protein kinase kinase kinase 4 [K04428; EC 2.7.11.25]
* taok2a (113639572): thousand and one amino acid protein kinase [K04429; EC 2.7.11.1]
* taok1a (113643274): thousand and one amino acid protein kinase [K04429; EC 2.7.11.1]
* taok1b (113646896): thousand and one amino acid protein kinase [K04429; EC 2.7.11.1]
* taok2b (113653548): thousand and one amino acid protein kinase [K04429; EC 2.7.11.1]
* taok3b (113659035): thousand and one amino acid protein kinase [K04429; EC 2.7.11.1]
* taok3a (113663892): thousand and one amino acid protein kinase [K04429; EC 2.7.11.1]
* map2k4a (113650543): mitogen-activated protein kinase kinase 4 [K04430; EC 2.7.12.2]
* map2k4b (113662612): mitogen-activated protein kinase kinase 4 [K04430; EC 2.7.12.2]
* map2k7 (113649058): mitogen-activated protein kinase kinase 7 [K04431; EC 2.7.12.2]
* map2k6 (113651614): mitogen-activated protein kinase kinase 6 [K04433; EC 2.7.12.2]
* mapk8ip1a (113635657): C-Jun-amino-terminal kinase-interacting protein 1a [K04434]
* mapk8ip1b (113646202): C-Jun-amino-terminal kinase-interacting protein 1 isoform X2 [K04434]
* mapk8ip2 (113652780): C-Jun-amino-terminal kinase-interacting protein 2 isoform X1 [K04435]
* mapk8ip3 (113638089): mitogen-activated protein kinase 8 interacting protein 3 [K04436]
* flna (113658204): filamin-A [K04437]
* 113634145: adapter molecule crk-like [K04438]
* crkl (113638642): crk-like protein [K04438]
* crk (113643500): adapter molecule crk [K04438]
* arrb2b (113635154): arrestin, beta 2b [K04439]
* arrb1 (113642333): beta-arrestin-1 isoform X1 [K04439]
* arrb2a (113645021): arrestin, beta 2a isoform X1 [K04439]
* mapk8a (113639911): mitogen-activated protein kinase 8 isoform X1 [K04440; EC 2.7.11.24]
* mapk9 (113646914): mitogen-activated protein kinase 9 isoform X1 [K04440; EC 2.7.11.24]
* mapk8b (113650632): mitogen-activated protein kinase 8 isoform X1 [K04440; EC 2.7.11.24]
* mapk10 (113654498): mitogen-activated protein kinase 10 isoform X1 [K04440; EC 2.7.11.24]
* zgc:171775 (113642051): LOW QUALITY PROTEIN: STKc_p38 domain-containing protein [K04441; EC 2.7.11.24]
* mapk13 (113645471): mitogen-activated protein kinase 13 [K04441; EC 2.7.11.24]
* mapk11 (113647229): mitogen-activated protein kinase 11 isoform X1 [K04441; EC 2.7.11.24]
* mapk12b (113647286): mitogen-activated protein kinase 12b [K04441; EC 2.7.11.24]
* mapk12a (113652784): mitogen-activated protein kinase 12 [K04441; EC 2.7.11.24]
* mapk14a (113656309): mitogen-activated protein kinase 14A isoform X1 [K04441; EC 2.7.11.24]
* mapk14b (113661912): mitogen-activated protein kinase 14B isoform X1 [K04441; EC 2.7.11.24]
* mapkapk5 (113642334): mitogen-activated protein kinase-activated protein kinase 5 [K04442; EC 2.7.11.1]
* mapkapk2a (113641569): MAP kinase-activated protein kinase 2 [K04443; EC 2.7.11.1]
* mapkapk3 (113648564): mitogen-activated protein kinase-activated protein kinase 3 [K04444; EC 2.7.11.1]
* rps6ka5 (113659523): ribosomal protein S6 kinase alpha-5 [K04445; EC 2.7.11.1]
* 113640328: nuclear factor of activated T-cells, cytoplasmic 1-like isoform X1 [K04446]
* nfatc1 (113661655): nuclear factor of activated T-cells, cytoplasmic 1 isoform X1 [K04446]
* june (113641221): junE proto-oncogene, AP-1 transcription factor subunit [K04448]
* jun (113658727): transcription factor AP-1 [K04448]
* 113662252: transcription factor Jun-like [K04448]
* jund (113645317): transcription factor jun-D [K04449]
* atf2 (113654398): cyclic AMP-dependent transcription factor ATF-2 isoform X1 [K04450]
* 113657603: cellular tumor antigen p53-like [K04451]
* tp53 (113663944): cellular tumor antigen p53 isoform X1 [K04451]
* ddit3 (113643170): DNA damage-inducible transcript 3 protein isoform X1 [K04452]
* max (113658048): protein max isoform X1 [K04453]
* 113659516: protein max isoform X1 [K04453]
* mef2cb (113637660): myocyte enhancer factor 2cb isoform X1 [K04454]
* hspb1 (113634114): heat shock protein beta-1 [K04455]
* hspb15 (113655159): heat shock protein, alpha-crystallin-related, b15 [K04455]
* akt2 (113633955): RAC-beta serine/threonine-protein kinase [K04456; EC 2.7.11.1]
* akt3a (113644958): RAC-gamma serine/threonine-protein kinase isoform X1 [K04456; EC 2.7.11.1]
* akt1 (113659555): RAC-alpha serine/threonine-protein kinase [K04456; EC 2.7.11.1]
* akt3b (113663628): RAC-gamma serine/threonine-protein kinase isoform X1 [K04456; EC 2.7.11.1]
* ppm1nb (113638551): protein phosphatase 1A [K04457; EC 3.1.3.16]
* ppm1na (113643633): protein phosphatase 1A [K04457; EC 3.1.3.16]
* ppm1ab (113644340): protein phosphatase 1A [K04457; EC 3.1.3.16]
* ppm1aa (113656329): protein phosphatase 1A [K04457; EC 3.1.3.16]
* ptprr (113645730): receptor-type tyrosine-protein phosphatase R [K04458; EC 3.1.3.48]
* dusp7 (113636438): dual specificity protein phosphatase [K04459; EC 3.1.3.16, 3.1.3.48]
* dusp4 (113638546): dual specificity protein phosphatase [K04459; EC 3.1.3.16, 3.1.3.48]
* dusp2 (113645933): dual specificity protein phosphatase [K04459; EC 3.1.3.16, 3.1.3.48]
* dusp16 (113647254): dual specificity protein phosphatase [K04459; EC 3.1.3.16, 3.1.3.48]
* dusp5 (113657150): dual specificity protein phosphatase [K04459; EC 3.1.3.16, 3.1.3.48]
* dusp8a (113660101): dual specificity protein phosphatase [K04459; EC 3.1.3.16, 3.1.3.48]
* dusp8b (113660447): dual specificity protein phosphatase [K04459; EC 3.1.3.16, 3.1.3.48]
* ppp5c (113653219): serine/threonine-protein phosphatase 5 [K04460; EC 3.1.3.16]
* ppm1ba (113645007): protein phosphatase 1B [K04461; EC 3.1.3.16]
* ppm1bb (113653491): protein phosphatase 1B [K04461; EC 3.1.3.16]
* mecom (113648358): MDS1 and EVI1 complex locus protein EVI1-A isoform X1 [K04462; EC 2.1.1.367]
* map2k5 (113636787): mitogen-activated protein kinase kinase 5 [K04463; EC 2.7.12.2]
* mapk7 (113653549): mitogen-activated protein kinase 7 [K04464; EC 2.7.11.24]
* nr4a1 (113635269): nuclear receptor subfamily 4 group A member 1 isoform X1 [K04465]
* 113661979: nuclear receptor subfamily 4 group A member 1-like [K04465]
* map3k14b (113648526): mitogen-activated protein kinase kinase kinase 14 [K04466; EC 2.7.11.25]
* map3k14a (113652180): mitogen-activated protein kinase kinase kinase 14 [K04466; EC 2.7.11.25]
* chuk (113636298): inhibitor of nuclear factor kappa-B kinase subunit alpha [K04467; EC 2.7.11.10]
* nlk1 (113639496): nemo like kinase [K04468; EC 2.7.11.24]
* nlk2 (113645104): nemo like kinase [K04468; EC 2.7.11.24]
* nfkb2 (113661072): nuclear factor NF-kappa-B p100 subunit isoform X1 [K04469]
* 113635102: interleukin-1 beta-like [K04519]
* il1b (113638324): interleukin-1 beta [K04519]
* 113638465: interleukin-1 beta-like [K04519]
* ins (113650955): insulin [K04526]
* insra (113647079): insulin receptor a isoform X1 [K04527; EC 2.7.10.1]
* insrb (113650213): insulin receptor b [K04527; EC 2.7.10.1]
* tgfbr1b (113644833): TGF-beta receptor type-1b [K04674; EC 2.7.11.30]
* 113637881: interleukin 1 receptor accessory protein [K04723]
* myd88 (113662161): myeloid differentiation primary response protein MyD88 [K04729]
* irak1 (113645811): interleukin-1 receptor-associated kinase 1 [K04730; EC 2.7.11.1]
* irak4 (113639159): interleukin-1 receptor-associated kinase 4 [K04733; EC 2.7.11.1]
* rela (113635428): transcription factor p65 [K04735]
* cacna1bb (113640060): voltage-dependent calcium channel N type alpha-1B [K04849]
* cacna1ba (113653329): voltage-dependent calcium channel N type alpha-1B [K04849]
* cacna1c (113663733): voltage-dependent calcium channel L type alpha-1C [K04850]
* cacna1da (113637037): voltage-dependent calcium channel L type alpha-1D [K04851]
* cacna1db (113655977): voltage-dependent calcium channel L type alpha-1D [K04851]
* cacna1ea (113648205): voltage-dependent calcium channel R type alpha-1E [K04852]
* cacna1eb (113658414): voltage-dependent calcium channel R type alpha-1E [K04852]
* cacna1fb (113656188): voltage-dependent calcium channel L type alpha-1F [K04853]
* cacna1fa (113656253): voltage-dependent calcium channel L type alpha-1F [K04853]
* cacna1g (113637186): voltage-dependent calcium channel T type alpha-1G [K04854]
* cacna1ha (113643992): voltage-dependent calcium channel T type alpha-1H [K04855]
* cacna1ia (113634601): voltage-dependent calcium channel T type alpha-1I [K04856]
* 113647309: voltage-dependent calcium channel T type alpha-1I [K04856]
* cacna1sa (113648899): voltage-dependent calcium channel L type alpha-1S [K04857]
* cacna1sb (113656001): voltage-dependent calcium channel L type alpha-1S [K04857]
* 113652492: voltage-dependent calcium channel alpha-2/delta-1 [K04858]
* cacna2d2b (113637049): voltage-dependent calcium channel alpha-2/delta-2 [K04859]
* cacna2d2a (113643105): voltage-dependent calcium channel alpha-2/delta-2 [K04859]
* cacna2d3 (113637036): voltage-dependent calcium channel alpha-2/delta-3 [K04860]
* cacna2d3a (113655882): voltage-dependent calcium channel alpha-2/delta-3 [K04860]
* cacna2d4b (113635569): voltage-dependent calcium channel alpha-2/delta-4 [K04861]
* 113641169: voltage-dependent calcium channel beta-1 [K04862]
* cacnb2a (113657508): voltage-dependent calcium channel beta-2 [K04863]
* cacnb4b (113634595): voltage-dependent calcium channel beta-4 [K04865]
* cacnb4a (113654126): voltage-dependent calcium channel beta-4 [K04865]
* cacng1a (113634597): voltage-dependent calcium channel gamma-1 [K04866]
* cacng1b (113638070): voltage-dependent calcium channel gamma-1 [K04866]
* cacng3a (113640396): voltage-dependent calcium channel gamma-3 [K04868]
* cacng3b (113659090): voltage-dependent calcium channel gamma-3 [K04868]
* cacng4a (113634445): voltage-dependent calcium channel gamma-4 [K04869]
* cacng4b (113638048): voltage-dependent calcium channel gamma-4 [K04869]
* cacng5a (113634564): voltage-dependent calcium channel gamma-5 [K04870]
* cacng5b (113639564): voltage-dependent calcium channel gamma-5 [K04870]
* cacng6a (113641329): voltage-dependent calcium channel gamma-6 [K04871]
* cacng6b (113643047): voltage-dependent calcium channel gamma-6 [K04871]
* cacng7b (113642518): voltage-dependent calcium channel gamma-7 [K04872]
* cacng8a (113641223): voltage-dependent calcium channel gamma-8 [K04873]
* cacng8b (113643042): voltage-dependent calcium channel gamma-8 [K04873]
* erbb2 (113650671): receptor tyrosine-protein kinase erbB-2 isoform X1 [K05083; EC 2.7.10.1]
* erbb3b (113641914): receptor tyrosine-protein kinase erbB-3 [K05084; EC 2.7.10.1]
* erbb3a (113642925): receptor tyrosine-protein kinase erbB-3 [K05084; EC 2.7.10.1]
* 113648904: receptor tyrosine-protein kinase erbB-4 [K05085; EC 2.7.10.1]
* erbb4a (113649035): receptor tyrosine-protein kinase erbB-4 [K05085; EC 2.7.10.1]
* igf1ra (113652381): insulin-like growth factor 1a receptor [K05087; EC 2.7.10.1]
* igf1rb (113653192): insulin-like growth factor 1b receptor [K05087; EC 2.7.10.1]
* pdgfrb (113654892): platelet-derived growth factor receptor beta isoform X1 [K05089; EC 2.7.10.1]
* csf1ra (113654844): macrophage colony-stimulating factor 1 receptor [K05090; EC 2.7.10.1]
* kita (113642585): mast\/stem cell growth factor receptor kita isoform X1 [K05091; EC 2.7.10.1]
* kitb (113660651): KIT proto-oncogene, receptor tyrosine kinase b isoform X2 [K05091; EC 2.7.10.1]
* flt3 (113661300): receptor-type tyrosine-protein kinase FLT3 [K05092; EC 2.7.10.1]
* 113639345: ephrin type-A receptor 4a-like [K05093; EC 2.7.10.1]
* fgfr2 (113655309): fibroblast growth factor receptor 2 isoform X1 [K05093; EC 2.7.10.1]
* fgfr3 (113645004): fibroblast growth factor receptor 3 isoform X1 [K05094; EC 2.7.10.1]
* fgfr4 (113662459): fibroblast growth factor receptor 4 isoform X1 [K05095; EC 2.7.10.1]
* kdrl (113635850): FMS-like tyrosine kinase 1 [K05096; EC 2.7.10.1]
* flt1 (113661270): FMS-like tyrosine kinase 1 [K05096; EC 2.7.10.1]
* flt4 (113647667): FMS-like tyrosine kinase 4 [K05097; EC 2.7.10.1]
* kdr (113642586): vascular endothelial growth factor receptor 2 [K05098; EC 2.7.10.1]
* met (113651488): proto-oncogene tyrosine-protein kinase Met [K05099; EC 2.7.10.1]
* epha2a (113642985): Eph receptor A2 [K05103; EC 2.7.10.1]
* epha2b (113658256): Eph receptor A2 [K05103; EC 2.7.10.1]
* tek (113641618): tyrosine-protein kinase receptor Tie-2 [K05121; EC 2.7.10.1]
* ret (113636332): proto-oncogene tyrosine-protein kinase Ret [K05126; EC 2.7.10.1]
* vegfaa (113637314): vascular endothelial growth factor A-A isoform X1 [K05448]
* vegfab (113645726): vascular endothelial growth factor Ab isoform X1 [K05448]
* 113646948: snake venom vascular endothelial growth factor toxin HF isoform X1 [K05448]
* vegfc (113642545): vascular endothelial growth factor C/D [K05449]
* vegfd (113656936): vascular endothelial growth factor C/D [K05449]
* pdgfd (113637943): platelet-derived growth factor D isoform X1 [K05450]
* pdgfc (113652952): platelet-derived growth factor C [K05450]
* 125145935: platelet-derived growth factor D-like [K05450]
* gdnfa (113638316): glial cell derived neurotrophic factor [K05452]
* csf1a (113641579): macrophage colony-stimulating factor 1 [K05453]
* igf1 (113651580): insulin-like growth factor 1 [K05459]
* hgfb (113652610): hepatocyte growth factor [K05460]
* kitlga (113636025): KIT ligand [K05461]
* kitlgb (113645875): KIT ligand [K05461]
* efna5a (113638651): ephrin-A5b [K05462]
* efna3a (113641320): ephrin-A3 [K05462]
* efna1a (113641347): ephrin-A1a [K05462]
* efna3b (113643833): ephrin-A3b [K05462]
* si:dkey-246i14.3 (113646742): ephrin-A2 isoform X1 [K05462]
* efna1b (113646763): ephrin-A1b [K05462]
* efna5b (113656161): ephrin-A5b isoform X1 [K05462]
* efna2a (113657681): ephrin-A2 [K05462]
* angpt1 (113643943): angiopoietin 1 [K05465]
* angpt2a (113655224): angiopoietin 2 [K05466]
* angpt2b (113661652): angiopoietin 2 [K05466]
* cdc25b (113639977): M-phase inducer phosphatase 2 [K05866; EC 3.1.3.48]
* ppp3r1a (113655318): calcineurin subunit B type 1 [K06268]
* ppp3r1b (113663658): calcineurin subunit B type 1b [K06268]
* ikbkb (113656040): inhibitor of nuclear factor kappa-B kinase subunit beta isoform X1 [K07209; EC 2.7.11.10]
* ikbkg (113658245): NF-kappa-B essential modulator isoform X1 [K07210]
* kras (113660103): GTPase KRas isoform X1 [K07827]
* zgc:55558 (113641175): GTPase KRas isoform X7 [K07828]
* nras (113645799): GTPase NRas [K07828]
* rras (113648530): ras-related protein R-Ras [K07830]
* rras2 (113662947): ras-related protein R-Ras2 [K07830]
* mrasa (113642104): ras-related protein M-Ras [K07831]
* mrasb (113657070): ras-related protein M-Ras [K07831]
* rap1b (113645502): Ras-related protein Rap-1B [K07836]
* rac2 (113662474): ras-related C3 botulinum toxin substrate 2 isoform X1 [K07860]
* rac3a (113663539): ras-related C3 botulinum toxin substrate 3a [K07861]
* rapgef2b (113647706): Rap guanine nucleotide exchange factor 2 [K08018]
* rapgef2a (113660687): Rap guanine nucleotide exchange factor 2 [K08018]
* nf1a (113643723): neurofibromin 1 [K08052]
* nf1b (113650264): neurofibromin 1 [K08052]
* rasa2 (113633930): Ras GTPase-activating protein 2 [K08053]
* tgfa (113642824): transforming growth factor, alpha [K08774]
* araf (113639392): serine/threonine-protein kinase A-Raf isoform X2 [K08845; EC 2.7.11.1]
* relb (113636566): transcription factor RelB isoform X1 [K09253]
* rasgrf2b (113637580): Ras-specific guanine nucleotide-releasing factor 2 [K12326]
* rasgrf2a (113638444): Ras-specific guanine nucleotide-releasing factor 2 [K12326]
* 113635487: RAS guanyl-releasing protein 2 [K12361]
* rasgrp2 (113648807): RAS guanyl-releasing protein 2 [K12361]
* rasgrp3 (113662041): RAS guanyl-releasing protein 3 [K12362]
* tgfb1b (113651967): transforming growth factor beta-1 proprotein isoform X1 [K13375]
* tgfb1a (113653216): transforming growth factor, beta 1a [K13375]
* tgfb5 (113636131): transforming growth factor beta-2 proprotein [K13376]
* tgfb2 (113644518): transforming growth factor beta-2 proprotein [K13376]
* tgfb3 (113659809): transforming growth factor beta-3 proprotein isoform X2 [K13377]
* igf2a (113636667): LOW QUALITY PROTEIN: insulin-like growth factor 2a [K13769]
* igf2b (113660163): insulin-like growth factor 2b isoform X1 [K13769]
* 113640498: cytosolic phospholipase A2 zeta-like isoform X1 [K16342; EC 3.1.1.4]
* 113640524: cytosolic phospholipase A2 zeta-like [K16342; EC 3.1.1.4]
* pla2g4aa (113643597): cytosolic phospholipase A2 isoform X1 [K16342; EC 3.1.1.4]
* pla2g4ab (113647521): cytosolic phospholipase A2 [K16342; EC 3.1.1.4]
* rps6ka4 (113634161): ribosomal protein S6 kinase alpha-4 [K16510; EC 2.7.11.1]
* pgfa (113644543): placenta growth factor [K16859]
* pgfb (113659293): placenta growth factor [K16859]
* nfatc3a (113636730): nuclear factor of activated T-cells, cytoplasmic 3 isoform X1 [K17333]
* nfatc3b (113660022): nuclear factor of activated T-cells, cytoplasmic 3 isoform X3 [K17333]
* pdgfba (113657120): uncharacterized protein si:ch211-79m20.1 isoform X1 [K17386]
* map3k21 (113661008): mitogen-activated protein kinase kinase kinase MLK4 [K17534; EC 2.7.11.25]
* dusp3a (113637210): dual specificity protein phosphatase 3 [K17614; EC 3.1.3.16, 3.1.3.48]
* dusp3b (113652322): dual specificity protein phosphatase 3 [K17614; EC 3.1.3.16, 3.1.3.48]
* ptpn5 (113634254): tyrosine-protein phosphatase non-receptor type 5 [K18018; EC 3.1.3.48]
* fgf1b (125139862): fibroblast growth factor 1b [K18496]
* fgf2 (113659263): fibroblast growth factor 2 [K18497]
* prkcba (113640400): classical protein kinase C beta type [K19662; EC 2.7.11.13]
* prkcbb (113659158): classical protein kinase C beta type [K19662; EC 2.7.11.13]
* prkcg (113643727): classical protein kinase C gamma type [K19663; EC 2.7.11.13]
* dusp10 (113643363): dual specificity protein phosphatase 10 [K20216; EC 3.1.3.16, 3.1.3.48]
* dusp1 (113647798): dual specificity protein phosphatase 1 [K21278; EC 3.1.3.16, 3.1.3.48]
* dusp6 (113658269): dual specificity protein phosphatase 6 [K21946; EC 3.1.3.16, 3.1.3.48]
* fgf23 (113647436): fibroblast growth factor 23 [K22428]
* 125139173: uncharacterized protein LOC125139173 isoform X1 [K22428]
* 113647442: fibroblast growth factor 19-like [K22429]
* fgf19 (113646749): fibroblast growth factor 19 [K22603]
* 113645149: neurturin [K25414]
* nrtn (113657727): neurturin [K25414]
